DNA replication in Corynebacterium hindlerae

Class: Genetic information processing. Proteins placed by automatic annotation (unreviewed entries).

Member: ribonucleoside-diphosphate reductase (EC 1.17.4.1). Genes: nrdF (HW450_10075, A0A7G5FDJ3), nrdF (HW450_05965, A0A7G5FIN1), nrdE (HW450_10065, A0A7G5FIT3)
  a 2'-deoxyribonucleoside 5'-diphosphate + [thioredoxin]-disulfide + H2O = a ribonucleoside 5'-diphosphate + [thioredoxin]-dithiol [RHEA:23252]
